# Protein homeostasis > ubiquitin-proteasome system > ubiquitin-fold protein conjugation > Cullin-based ubiquitylation complexes > CUL4-DDB1 E3 ubiquitin ligase complexes > substrate adaptor activities

Organism: Oryza sativa Kitaake
Source: MapMan bin assignment (PLAZA 5.0)

Protein homeostasis > ubiquitin-proteasome system > ubiquitin-fold protein conjugation > Cullin-based ubiquitylation complexes > CUL4-DDB1 E3 ubiquitin ligase complexes > substrate adaptor activities > substrate adaptor (OZS3) (1):
- OsKitaake10g124200

Protein homeostasis > ubiquitin-proteasome system > ubiquitin-fold protein conjugation > Cullin-based ubiquitylation complexes > CUL4-DDB1 E3 ubiquitin ligase complexes > substrate adaptor activities > substrate adaptor (ABD1) (3):
- OsKitaake03g137100
- OsKitaake06g288100
- OsKitaake10g178700

Protein homeostasis > ubiquitin-proteasome system > ubiquitin-fold protein conjugation > Cullin-based ubiquitylation complexes > CUL4-DDB1 E3 ubiquitin ligase complexes > substrate adaptor activities > substrate adaptor (ASG2) (1):
OsKitaake03g067900

Protein homeostasis > ubiquitin-proteasome system > ubiquitin-fold protein conjugation > Cullin-based ubiquitylation complexes > CUL4-DDB1 E3 ubiquitin ligase complexes > substrate adaptor activities > COP1-SPA substrate adaptor subcomplex (2):
OsKitaake05g269800, OsKitaake02g348800

Identifier: 19.2.2.8.3.4
Parent bin: Protein homeostasis > ubiquitin-proteasome system > ubiquitin-fold protein conjugation > Cullin-based ubiquitylation complexes > CUL4-DDB1 E3 ubiquitin ligase complexes
Child terms with annotated genes: Protein homeostasis > ubiquitin-proteasome system > ubiquitin-fold protein conjugation > Cullin-based ubiquitylation complexes > CUL4-DDB1 E3 ubiquitin ligase complexes > substrate adaptor activities > substrate adaptor (OZS3) (1); Protein homeostasis > ubiquitin-proteasome system > ubiquitin-fold protein conjugation > Cullin-based ubiquitylation complexes > CUL4-DDB1 E3 ubiquitin ligase complexes > substrate adaptor activities > substrate adaptor (ABD1) (3); Protein homeostasis > ubiquitin-proteasome system > ubiquitin-fold protein conjugation > Cullin-based ubiquitylation complexes > CUL4-DDB1 E3 ubiquitin ligase complexes > substrate adaptor activities > substrate adaptor (ASG2) (1); Protein homeostasis > ubiquitin-proteasome system > ubiquitin-fold protein conjugation > Cullin-based ubiquitylation complexes > CUL4-DDB1 E3 ubiquitin ligase complexes > substrate adaptor activities > COP1-SPA substrate adaptor subcomplex (2)
